Gemmobacter-aquarius (paromita98/RECONSTRUCTION-OF-GENOME-SCALE-METABOLIC-MODEL): NAD salvage pathway II (PNC IV cycle)
Organism: Paragemmobacter aquarius
7 reactions and 2 genes.

- H2O + NAD → 2 H+ + AMP + Nicotinamide ribonucleotide in the cytosol. NAD+ phosphohydrolase (EC 3.6.1.9, 3.6.1.19), no gene assigned.
- ATP + Nicotinamide ribonucleotide ⇌ PPi + NAD in the cytosol. ATP:nicotinamide-nucleotide adenylyltransferase (EC 2.7.7.18), encoded by NZ_CP028918_1_3231070_3230516.
- H2O + Nicotinamide ribonucleotide → NH3 + Nicotinate ribonucleotide in the cytosol. Nicotinamide-D-ribonucleotide amidohydrolase (EC 3.5.1.42), no gene assigned.
- ATP + Nicotinate ribonucleotide ⇌ PPi + Deamido-NAD in the cytosol. ATP:nicotinamide-nucleotide adenylyltransferase (EC 2.7.7.18), encoded by NZ_CP028918_1_3231070_3230516.
- NH3 + ATP + Deamido-NAD → PPi + 2 H+ + NAD + AMP in the cytosol. deamido-NAD+:ammonia ligase (AMP-forming) (EC 6.3.5.1), encoded by NZ_CP028918_1_2836191_2834566.
- H2O + ATP + L-Glutamine + Deamido-NAD → PPi + 2 H+ + NAD + L-Glutamate + AMP in the cytosol. Deamido-NAD+:L-glutamine amido-ligase (AMP-forming) (EC 6.3.5.1), encoded by NZ_CP028918_1_2836191_2834566.
- H2O + Deamido-NAD → 2 H+ + AMP + Nicotinate ribonucleotide in the cytosol. Deamino-NAD+ nucleotidohydrolase (EC 3.6.1.9, 3.6.1.19), no gene assigned.